Pyruvate metabolism - Halomonas piscis
KEGG pathway hpis00620
Organism: Halomonas piscis (Prokaryotes > Bacteria > other Gammaproteobacteria > Halomonas)
The steps and any description are KEGG's general ones. This genome's genes are matched to them by orthology.
Class: Metabolism > Carbohydrate metabolism

[Pyruvate oxidation, pyruvate => acetyl-CoA (module M00307, complete in this genome)]
(1) Pyruvate + Thiamin diphosphate => 2-(alpha-Hydroxyethyl)thiamine diphosphate. Pyruvate + Thiamin diphosphate <=> 2-(alpha-Hydroxyethyl)thiamine diphosphate + CO2 (R00014, EC 1.2.4.1). Catalysed by pyruvate dehydrogenase E1 component: aceE (P1P91_12595).
(2) 2-(alpha-Hydroxyethyl)thiamine diphosphate + Enzyme N6-(lipoyl)lysine <=> [Dihydrolipoyllysine-residue acetyltransferase] S-acetyldihydrolipoyllysine + Thiamin diphosphate (R03270, EC 1.2.4.1). Catalysed by pyruvate dehydrogenase E1 component: aceE.
(3) [Dihydrolipoyllysine-residue acetyltransferase] S-acetyldihydrolipoyllysine <=> Acetyl-CoA + Enzyme N6-(dihydrolipoyl)lysine. Acetyl-CoA + Enzyme N6-(dihydrolipoyl)lysine <=> CoA + [Dihydrolipoyllysine-residue acetyltransferase] S-acetyldihydrolipoyllysine (R02569, EC 2.3.1.12). Catalysed by pyruvate dehydrogenase E2 component (dihydrolipoyllysine-residue acetyltransferase): aceF (P1P91_12590).
Alternative to steps 1-3: Pyruvate => Acetyl-CoA. Pyruvate + CoA + NAD+ <=> Acetyl-CoA + CO2 + NADH + H+ (R00209, EC 1.2.1.104). Catalysed by pyruvate dehydrogenase E1 component: aceE; dihydrolipoyl dehydrogenase: lpdA (P1P91_11220), P1P91_14470, P1P91_05665; pyruvate dehydrogenase E2 component (dihydrolipoyllysine-residue acetyltransferase): aceF.
(4) Enzyme N6-(dihydrolipoyl)lysine <=> Enzyme N6-(lipoyl)lysine. Enzyme N6-(dihydrolipoyl)lysine + NAD+ <=> Enzyme N6-(lipoyl)lysine + NADH + H+ (R07618, EC 1.8.1.4). Catalysed by dihydrolipoyl dehydrogenase: lpdA, P1P91_14470, P1P91_05665.

[CAM (Crassulacean acid metabolism), dark (module M00168, complete in this genome)]
(1) Phosphoenolpyruvate + CO2 => Oxaloacetate. Orthophosphate + Oxaloacetate <=> H2O + Phosphoenolpyruvate + CO2 (R00345, EC 4.1.1.31). Catalysed by phosphoenolpyruvate carboxylase: ppc (P1P91_07490).
(2) Oxaloacetate <=> (S)-Malate. (S)-Malate + NAD+ <=> Oxaloacetate + NADH + H+ (R00342, EC 1.1.1.37). Catalysed by malate dehydrogenase: P1P91_06210.

[Further reactions]
(S)-Malate <=> Pyruvate + CO2. (S)-Malate + NADP+ <=> Pyruvate + CO2 + NADPH + H+ (R00216, EC 1.1.1.40). Catalysed by malate dehydrogenase (oxaloacetate-decarboxylating)(NADP+): P1P91_12750.
Acetyl-CoA <=> Acetyl phosphate. Acetyl-CoA + Orthophosphate <=> CoA + Acetyl phosphate (R00230, EC 2.3.1.8). Catalysed by phosphate acetyltransferase: pta (P1P91_13930).
Pyruvate <=> Phosphoenolpyruvate. ATP + Pyruvate + H2O <=> AMP + Phosphoenolpyruvate + Orthophosphate (R00199, EC 2.7.9.2). Catalysed by pyruvate, water dikinase: ppsA (P1P91_07735).
Phosphoenolpyruvate => Pyruvate. ATP + Pyruvate <=> ADP + Phosphoenolpyruvate (R00200, EC 2.7.1.40). Catalysed by pyruvate kinase: pyk (P1P91_14250).
Acetyl phosphate => Acetate. Acetyl phosphate + H2O <=> Acetate + Orthophosphate (R00317, EC 3.6.1.7). Catalysed by acylphosphatase: P1P91_08535.
Acetate <=> Acetyl-CoA. ATP + Acetate + CoA <=> ADP + Acetyl-CoA + Orthophosphate (R00229, EC 6.2.1.13). Catalysed by acetate---CoA ligase (ADP-forming): P1P91_07565.
Acetate <=> Acetyl adenylate. ATP + Acetate <=> Diphosphate + Acetyl adenylate (R00316, EC 6.2.1.1). Catalysed by acetyl-CoA synthetase: acs (P1P91_12555).
Acetyl adenylate <=> Acetyl-CoA. Acetyl adenylate + CoA <=> AMP + Acetyl-CoA (R00236, EC 6.2.1.1). Catalysed by acetyl-CoA synthetase: acs.
Acetyl-CoA => Acetoacetyl-CoA. 2 Acetyl-CoA <=> CoA + Acetoacetyl-CoA (R00238, EC 2.3.1.9). Catalysed by acetyl-CoA C-acetyltransferase: P1P91_02895.
Acetyl-CoA => (S)-Malate. (S)-Malate + CoA <=> Acetyl-CoA + H2O + Glyoxylate (R00472, EC 2.3.3.9). Catalysed by malate synthase: P1P91_01800.
(S)-Malate <=> Pyruvate. (S)-Malate + NAD+ <=> Pyruvate + CO2 + NADH + H+ (R00214, EC 1.1.1.38). Catalysed by malate dehydrogenase (oxaloacetate-decarboxylating): P1P91_02670.
Pyruvate => Acetate. Pyruvate + Ubiquinone + H2O <=> Acetate + Ubiquinol + CO2 (R03145, EC 1.2.5.1). Catalysed by pyruvate dehydrogenase (quinone): P1P91_04810.
Acetate <=> Acetyl-CoA. Succinyl-CoA + Acetate <=> Acetyl-CoA + Succinate (R10343, EC 2.8.3.18). Catalysed by succinyl-CoA:acetate CoA-transferase: P1P91_06220.
Acetyl-CoA => Malonyl-CoA. ATP + Acetyl-CoA + HCO3- <=> ADP + Orthophosphate + Malonyl-CoA (R00742, EC 6.4.1.2). Catalysed by acetyl-CoA carboxylase, biotin carboxylase subunit: accC (P1P91_08995); acetyl-CoA carboxylase carboxyl transferase subunit alpha: P1P91_03605; acetyl-CoA carboxylase carboxyl transferase subunit beta: accD (P1P91_09435); acetyl-CoA carboxylase biotin carboxyl carrier protein: accB (P1P91_08990).
Acetyl-CoA => alpha-Isopropylmalate. alpha-Isopropylmalate + CoA <=> Acetyl-CoA + 3-Methyl-2-oxobutanoic acid + H2O (R01213, EC 2.3.3.13). Catalysed by 2-isopropylmalate synthase: leuA (P1P91_06580).
Phosphoenolpyruvate => Pyruvate. Nucleoside triphosphate + Pyruvate <=> NDP + Phosphoenolpyruvate (R02320, EC 2.7.1.40). Catalysed by pyruvate kinase: pyk.
Oxaloacetate => Pyruvate. Oxaloacetate + 2 Sodium cation <=> Pyruvate + CO2 + 2 Sodium cation (R12212, EC 7.2.4.2). Catalysed by oxaloacetate decarboxylase (Na+ extruding) subunit alpha: oadA (P1P91_13805); oxaloacetate decarboxylase (Na+ extruding) subunit gamma: P1P91_13810; carboxybiotin decarboxylase: P1P91_13800.
(S)-Malate <=> Fumarate. (S)-Malate <=> Fumarate + H2O (R01082, EC 4.2.1.2). Catalysed by fumarate hydratase, class I: P1P91_08560; fumarate hydratase, class II: P1P91_07605.
(S)-Lactate => Pyruvate. (S)-Lactate + 2 Ferricytochrome c <=> Pyruvate + 2 Ferrocytochrome c + 2 H+ (R00196, EC 1.1.2.3). Catalysed by L-lactate dehydrogenase (cytochrome): lldD (P1P91_12405).
Acetaldehyde <=> Acetate. Acetaldehyde + NADP+ + H2O <=> Acetate + NADPH + H+ (R00711, EC 1.2.1.-). Catalysed by aldehyde dehydrogenase: P1P91_12350.
Ethanol <=> Acetaldehyde. Ethanol + NAD+ <=> Acetaldehyde + NADH + H+ (R00754, EC 1.1.1.1). Catalysed by S-(hydroxymethyl)glutathione dehydrogenase / alcohol dehydrogenase: P1P91_04330.
(R)-S-Lactoylglutathione => (R)-Lactate. (R)-S-Lactoylglutathione + H2O <=> Glutathione + (R)-Lactate (R01736, EC 3.1.2.6). Catalysed by hydroxyacylglutathione hydrolase: gloB (P1P91_08055).
(R)-Lactaldehyde <=> Methylglyoxal. (R)-Lactaldehyde + NAD+ <=> Methylglyoxal + NADH + H+ (R02527, EC 1.1.1.79). Catalysed by glyoxylate/hydroxypyruvate reductase: P1P91_12275.
(R)-S-Lactoylglutathione <=> Methylglyoxal. (R)-S-Lactoylglutathione <=> Glutathione + Methylglyoxal (R02530, EC 4.4.1.5). Catalysed by lactoylglutathione lyase: gloA (P1P91_02420), P1P91_03670.

[Modules complete in this genome]
CAM (Crassulacean acid metabolism), dark (M00168)
Pyruvate oxidation, pyruvate => acetyl-CoA (M00307)
